Flp/Tad pili in Mobiluncus curtisii ATCC 43063

Genome GCF_000196535.1 (Actinomycetota); 5 of 12 orthologous groups present.

- CpaA, Flp/Tad pilus assembly peptidase CpaA/TadV (COG4960): HMPREF0573_RS08425 (WP_004010657.1, 227 aa)
- CpaB, Flp/Tad pilus assembly protein CpaB/RcpC (COG3745): HMPREF0573_RS02400 (WP_004008024.1, 198 aa)
- CpaF, Flp/Tad pilus assembly ATPase CpaF/TadA (COG4962): HMPREF0573_RS00755 (WP_004009884.1, 357 aa), HMPREF0573_RS03670 (WP_013188928.1, 482 aa)
- TadB, Flp/Tad pilus assembly platform protein TadB (COG4965): HMPREF0573_RS00750 (WP_013188621.1, 295 aa), HMPREF0573_RS03665 (WP_004007750.1, 408 aa)
- TadC, Flp/Tad pilus assembly platform protein TadC (COG2064): HMPREF0573_RS00745 (WP_013188620.1, 303 aa)
Not found in this genome: CpaC (COG4964), CpaE (COG4963), Flp (COG3847), RcpB (COG6008), TadD (COG5010), TadE (COG4961), TadF (COG6007)
